AGORA2 Bacteroides faecis ERR2221133: Ubiquinone and other terpenoid-quinone biosynthesis
Organism: Bacteroides faecis ERR2221133
18 reactions and 7 genes.

- chorismate => 4-hydroxybenzoate + Pyruvate in the cytosol. Chorismate pyruvate lyase (EC 4.1.3.40), no gene assigned.
- 4-hydroxybenzoate + all-trans-Octaprenyl diphosphate => 3-Octaprenyl-4-hydroxybenzoate + Diphosphate in the cytosol. Hydroxybenzoate octaprenyltransferase (EC 2.5.1.39), no gene assigned.
- 3-Octaprenyl-4-hydroxybenzoate + H+ => 2-Octaprenylphenol + CO2 in the cytosol. Octaprenyl-hydroxybenzoate decarboxylase (EC 4.1.1.-), no gene assigned.
- 2-Octaprenylphenol + 2 ATP + 3 H2O + NAD+ => 2-Octaprenyl-6-hydroxyphenol + 2 ADP + 3 H+ + NADH + 2 phosphate in the cytosol. 2-Octaprenylphenol hydroxylase (anaerobic), no gene assigned.
- 2-Octaprenyl-6-hydroxyphenol + S-Adenosyl-L-methionine => 2-Octaprenyl-6-methoxyphenol + S-Adenosyl-L-homocysteine + H+ in the cytosol. 2-octaprenyl-6-hydroxyphenol methylase (EC 2.1.1.222, 2.1.1.64), no gene assigned.
- 2-Octaprenyl-6-methoxyphenol + 2 ATP + 3 H2O + NAD+ => 2-Octaprenyl-6-methoxy-1,4-benzoquinol + 2 ADP + 3 H+ + NADH + 2 phosphate in the cytosol. 2-octaprenyl-6-methoxyphenol hydroxylase (anaerobic) (EC 1.14.13.-), no gene assigned.
- 2-Octaprenyl-6-methoxy-1,4-benzoquinol + S-Adenosyl-L-methionine => 2-Octaprenyl-3-methyl-6-methoxy- 1,4-benzoquinol + S-Adenosyl-L-homocysteine + H+ in the cytosol. 2-Octaprenyl-6-methoxy-benzoquinol methylase (EC 2.1.1.201), no gene assigned.
- 2-Octaprenyl-3-methyl-6-methoxy- 1,4-benzoquinol + 2 ATP + 3 H2O + NAD+ => 2-Octaprenyl-3-methyl-5-hydroxy-6-methoxy-1,4-benzoquinol + 2 ADP + 3 H+ + NADH + 2 phosphate in the cytosol. 2-Octaprenyl-3-methyl-6-methoxy-1,4-benzoquinol hydroxylase (anaerobic) (EC 1.14.13.-), no gene assigned.
- 2-Octaprenyl-3-methyl-5-hydroxy-6-methoxy-1,4-benzoquinol + S-Adenosyl-L-methionine => S-Adenosyl-L-homocysteine + H+ + Ubiquinol-8 in the cytosol. 3-Dimethylubiquinonol 3-methyltransferase (EC 2.1.1.64), no gene assigned.
- chorismate <=> Isochorismate in the cytosol. isochorismate synthase (EC 5.4.99.6), encoded by ERR2221133.contigs.RAST.CDS.727 or ERR2221133.contigs.RAST.CDS.727.
- 2-Oxoglutarate + H+ + Isochorismate => 2-Succinyl-5-enolpyruvyl-6-hydroxy-3-cyclohexene-1-carboxylate + CO2 in the cytosol. 2-succinyl-5-enolpyruvyl-6-hydroxy-3-cyclohexene-1-carboxylic-acid synthase (EC 2.2.1.9), encoded by ERR2221133.contigs.RAST.CDS.1236 or ERR2221133.contigs.RAST.CDS.329 or ERR2221133.contigs.RAST.CDS.726.
- 2-Succinyl-5-enolpyruvyl-6-hydroxy-3-cyclohexene-1-carboxylate => 2-Succinyl-6-hydroxy-2,4-cyclohexadiene-1-carboxylate + Pyruvate in the cytosol. 2-succinyl-6-hydroxy-2,4-cyclohexadiene-1-carboxylate synthase (EC 4.2.99.20), no gene assigned.
- 2-Succinyl-6-hydroxy-2,4-cyclohexadiene-1-carboxylate => H2O + o-Succinylbenzoate in the cytosol. O-succinylbenzoate-CoA synthase (EC 4.2.1.-), encoded by ERR2221133.contigs.RAST.CDS.724.
- ATP + CoA + o-Succinylbenzoate => AMP + Diphosphate + O-Succinylbenzoyl-CoA in the cytosol. o-succinylbenzoate-CoA ligase (EC 6.2.1.26), encoded by ERR2221133.contigs.RAST.CDS.723.
- H+ + O-Succinylbenzoyl-CoA => 1,4-Dihydroxy-2-naphthoyl-CoA + H2O in the cytosol. 1,4-dihydroxy-2-naphthoyl-CoA synthase, encoded by ERR2221133.contigs.RAST.CDS.725.
- O-Succinylbenzoyl-CoA => CoA + 1,4-Dihydroxy-2-naphthoate in the cytosol. naphthoate synthase (EC 4.1.3.36), encoded by ERR2221133.contigs.RAST.CDS.725.
- 1,4-Dihydroxy-2-naphthoate + H+ + all-trans-Octaprenyl diphosphate => 2-Demethylmenaquinol 8 + CO2 + Diphosphate in the cytosol. 1,4-dihydroxy-2-naphthoate octaprenyltransferase (EC 2.5.1.74), no gene assigned.
- 2-Demethylmenaquinol 8 + S-Adenosyl-L-methionine => S-Adenosyl-L-homocysteine + H+ + Menaquinol 8 in the cytosol. S-adenosylmethione:2-demthylmenaquinole methyltransferase (menaquinone 8) (EC 2.1.1.163), no gene assigned.